Organism: Dokdonella immobilis. Proteins placed by automatic annotation (unreviewed entries).

Sub-pathway: 2-hydroxy-3-oxobutyl phosphate from D-ribulose 5-phosphate
Step 1 of 1: 3,4-dihydroxy-2-butanone-4-phosphate synthase (EC 4.1.99.12). Genes: ribB (SAMN05216289_10453, A0A1I4W7G6)
  D-ribulose 5-phosphate = (2S)-2-hydroxy-3-oxobutyl phosphate + formate + H(+) [RHEA:18457]

Sub-pathway: 5-amino-6-(D-ribitylamino)uracil from GTP
Step 2 of 4: diaminohydroxyphosphoribosylaminopyrimidine deaminase (EC 3.5.4.26); 5-amino-6-(5-phosphoribosylamino)uracil reductase (EC 1.1.1.193). Genes: SAMN05216289_10455 (A0A1I4W8T5)
  2,5-diamino-6-hydroxy-4-(5-phosphoribosylamino)-pyrimidine + H2O + H(+) = 5-amino-6-(5-phospho-D-ribosylamino)uracil + NH4(+) [RHEA:21868]
  5-amino-6-(5-phospho-D-ribitylamino)uracil + NADP(+) = 5-amino-6-(5-phospho-D-ribosylamino)uracil + NADPH + H(+) [RHEA:17845]

Sub-pathway: riboflavin from 2-hydroxy-3-oxobutyl phosphate and 5-amino-6-(D-ribitylamino)uracil
Step 1 of 2: 6,7-dimethyl-8-ribityllumazine synthase (EC 2.5.1.78). Genes: ribH (SAMN05216289_1194, A0A1I4YQV7)
  (2S)-2-hydroxy-3-oxobutyl phosphate + 5-amino-6-(D-ribitylamino)uracil = 6,7-dimethyl-8-(1-D-ribityl)lumazine + phosphate + 2 H2O + H(+) [RHEA:26152]

Pathway: riboflavin biosynthesis (cofactor biosynthesis) in Dokdonella immobilis.
